Organism: Lysobacter capsici AZ78. Proteins placed by automatic annotation (unreviewed entries).

Member: purine-nucleoside phosphorylase (EC 2.4.2.1). Genes: AZ78_4893 (A0A125TZZ2)
  a purine D-ribonucleoside + phosphate = a purine nucleobase + alpha-D-ribose 1-phosphate [RHEA:19805]

Pathway: purine nucleoside salvage (purine metabolism) in Lysobacter capsici AZ78.
